Desulfoscipio sp. L
===================

Carbohydrate-active enzymes of this genome, by CAZy family (locus or protein name [GenBank protein]).
Taxonomy ID: 3144975
Lineage: cellular organisms; Bacteria; Bacillati; Bacillota; Clostridia; Eubacteriales; Desulfallaceae; Desulfoscipio; unclassified Desulfoscipio
Glycoside Hydrolases (GH) in 13 proteins; GlycosylTransferases (GT) in 29 proteins; Carbohydrate Esterases (CE) in 3 proteins; Carbohydrate-Binding Modules (CBM) in 15 proteins

GH13 (2): ABDB91_13235 [XBD03218.1]; ABDB91_13230 (TreY) [XBD03217.1]
GH18 (2): ABDB91_17485 [XBD03992.1]; ABDB91_16680 [XBD03847.1]
GH23 (2): ABDB91_16620 [XBD03836.1]; ABDB91_06325 [XBD06359.1]
GH57 (2): ABDB91_13225 [XBD03216.1]; ABDB91_09370 [XBD06149.1]
GH57+GT4 (1): ABDB91_15745 [XBD03677.1]
GH77 (1): ABDB91_13215 (MalQ) [XBD03214.1]
GH171 (1): ABDB91_17475 [XBD03990.1]
GHnc (1): ABDB91_04315 [XBD05230.1]
GT2 (13): ABDB91_09880 [XBD06245.1]; ABDB91_04100 (fragment) [XBD05191.1]; ABDB91_18970 [XBD04269.1]; ABDB91_04105 [XBD05192.1]; ABDB91_19225 [XBD04313.1]; ABDB91_04095 [XBD05190.1]; ABDB91_14315 [XBD03420.1]; ABDB91_19195 [XBD04307.1]; ABDB91_13580 [XBD03282.1]; ABDB91_01000 [XBD04623.1]; ABDB91_18960 [XBD06476.1]; ABDB91_19185 [XBD04305.1]; ABDB91_10315 [XBD02677.1]
GT4 (6): ABDB91_19235 [XBD04315.1]; ABDB91_19230 [XBD04314.1]; ABDB91_13210 [XBD03213.1]; ABDB91_09385 [XBD06152.1]; ABDB91_05850 [XBD05509.1]; ABDB91_07450 [XBD05803.1]
GT26 (1): ABDB91_19095 [XBD04290.1]
GT28 (1): ABDB91_14045 (MurG) [XBD03369.1]
GT35 (2): ABDB91_15735 (GlgP) [XBD03675.1]; ABDB91_14540 (GlgP) [XBD03465.1]
GT51 (1): ABDB91_06530 [XBD05630.1]
GT119 (4): ABDB91_11845 [XBD02959.1]; ABDB91_14050 (FtsW) [XBD03370.1]; ABDB91_12635 (RodA) [XBD03105.1]; ABDB91_02265 [XBD04853.1]
CE4 (3): ABDB91_06900 [XBD05699.1]; ABDB91_06360 [XBD05598.1]; ABDB91_13805 [XBD03322.1]
CBM48+GH13 (1): ABDB91_13220 (TreZ) [XBD03215.1]
CBM50 (5): ABDB91_19760 [XBD04415.1]; ABDB91_03885 [XBD05153.1]; ABDB91_07730 [XBD05849.1]; ABDB91_00580 [XBD04540.1]; ABDB91_00625 [XBD04549.1]
CBM50+CBM16 (1): ABDB91_13945 [XBD03350.1]
CBM50+CBM50 (4): ABDB91_11365 [XBD02871.1]; ABDB91_00305 [XBD04491.1]; ABDB91_09985 [XBD06265.1]; ABDB91_19525 [XBD04371.1]
CBMnc (3): ABDB91_07710 [XBD05846.1]; ABDB91_09390 [XBD06153.1]; ABDB91_14460 [XBD03449.1]